Organism: Victivallis lenta. Proteins placed by automatic annotation (unreviewed entries).

Sub-pathway: isocitrate from oxaloacetate
Step 1 of 2: citrate synthase (unknown stereospecificity) (EC 2.3.3.16); citrate (Si)-synthase (EC 2.3.3.1). Genes: FYJ85_06090 (A0A844G133)
  oxaloacetate + acetyl-CoA + H2O = citrate + CoA + H(+) [RHEA:16845]
Step 2 of 2: aconitate hydratase (EC 4.2.1.3). Genes: FYJ85_12045 (A0A844G229)
  citrate = D-threo-isocitrate [RHEA:10336]

Pathway: tricarboxylic acid cycle (carbohydrate metabolism) in Victivallis lenta.
